pyrimidine ribonucleosides salvage I

Organism: Zea mays
Source: CornCyc table of 20230103 (computationally predicted pathway/genome database)

Identifier: PWY-7193
Pathway class: Pyrimidine Nucleotide Salvage
Part of: superpathway of pyrimidine ribonucleosides salvage
Linked pathways: CMP -> CMP phosphorylation; UMP -> UTP and CTP de novo biosynthesis
Evidence in the reference record: experimental

Summary (from the reference record of this pathway):
General Background The essential ribonucleoside triphosphates (UTP and CTP) can be synthesized either de novo (see superpathway of pyrimidine ribonucleotides de novo biosynthesis) or by utilizing free pyrimidine bases (uracil and cytosine) or their nucleosides (uridine and cytidine) by importing them from the environment. Both free bases and nucleosides can be imported into the cell by specialized transporters [PMID 8982282, 22616996, 22857534]. On the other hand, nucleotides (which are phosphorylated) can not be imported due to their negative charge, and thus can not be salvaged from the environment. Salvage is very important for many types of organisms and cells. Studies with the plant Arabidopsis thaliana showed that uracil salvage is necessary for early development [PMID 19563437] and that uridine salvage plays a crucial role in photoassimilate allocation and partioning [PMID 21828290]. The inability to salvage uracil caused a light-dependent dramatic pale-green to albino phenotype, dwarfism and the inability to produce viable progeny in loss-of-function mutants [PMID 19563437]. In mammals it is generally accepted that only the liver and kidney maintain de novo pyrimidine and purine synthesis, and supply other tissues and organs, including the brain, with pyrimidine nucleosides (mainly uridine) and purine nucleosides and bases for nucleotide synthesis [PMID 11782482, 15772079, 16769123]. Any of the pyrimidine bases and pyrimidine nucleosides can in theory serve as a total source of pyrimidine for ribonucleoside triphosphates biosynthesis (and subsequently for deoxyribonucleoside triphosphates synthesis). It is well documented that yeast prefer to salvage nucleobases, while animals prefer the salvage of nucleosides. About This Pathway The key enzyme in this salvage pathway is uridine-cytidine kinase (also known as uridine kinase, EC 2.7.1.48). This enzyme catalyzes the phosphorylation of the nucleosides uridine and cytidine to their monophosphate forms. The enzyme is found in archaea, bacteria, fungi, plants and animals, although some differences exists among the enzymes. For example, the enzyme from Escherichia coli prefers GTP as the phosphate donor [PMID 211379], while the mammalian enzyme prefers ATP. The enzymes from Arabidopsis thaliana are dual-domain proteins, with the second domain resembling EC 2.4.2.9, uracil phosphoribosyltransferase, although they were shown to lack such activity [PMID 19563437]. Another enzyme that participates in the salvage of nucleosides is cytidine deaminase (EC 3.5.4.5). It has been shown in Escherichia coli that exogenously supplied cytidine is not directly converted to CMP. Instead, a very active cytidine deaminase converts it rapidly to uridine, which is phosphorylated to UMP, and eventually converted to UTP and CTP. However, exogenously supplied cytidine will be phosphorylated to CMP if cytidine deaminase is blocked by mutation. This pathway was shown to be the exclusive pyrimidine ribonucleoside salvage pathway operating in potato tubers [PMID 12244448].

Reactions in order:
1. H+ + H2O + cytidine => uridine + ammonium (EC 3.5.4.5; CYTIDEAM2-RXN)
   enzyme: cytidine deaminase, encoded by Zm00001eb155060, Zm00001eb361370
2. uridine + ATP => H+ + UMP + ADP (EC 2.7.1.48; URIDINEKIN-RXN)
   enzyme: uridine kinase, encoded by Zm00001eb036480, Zm00001eb102380, Zm00001eb135540, Zm00001eb139240, Zm00001eb210120, Zm00001eb229170, Zm00001eb241070, Zm00001eb252250, Zm00001eb420330, Zm00001eb420350
3. cytidine + ATP => CMP + ADP + H+ (EC 2.7.1.48, 2.7.1.213; CYTIKIN-RXN)
   no enzyme is linked to this step in the database

Genes (12): Zm00001eb155060, Zm00001eb361370, Zm00001eb036480, Zm00001eb102380, Zm00001eb135540, Zm00001eb139240, Zm00001eb210120, Zm00001eb229170, Zm00001eb241070, Zm00001eb252250, Zm00001eb420330, Zm00001eb420350
